One subsystem of EMBL GEMs Budvicia aquatica DSM 5075 ATCC 35567, a genome-scale metabolic model of Budvicia aquatica DSM 5075 ATCC 35567: 6 reactions and 7 genes.
The model file names no subsystems; reactions are grouped by the subsystem or pathway that their identifiers have in BiGG, VMH, KEGG or MetaCyc, so a group may be only a fragment of its pathway.

reaction | equation | compartment | EC | gene rule | PMID
Glutaminase | L-Glutamine + H2O → L-Glutamate + Ammonium | periplasm | 6.3.5.5 | WP_029093493.1 or WP_029093532.1 | -
Glutamine synthetase | ATP + L-Glutamate + Ammonium → ADP + L-Glutamine + H+ + Phosphate | cytosol | 6.3.1.2 | WP_029095137.1 | -
Glutaminase | L-Glutamine + H2O → L-Glutamate + Ammonium | cytosol | 6.3.5.5 | WP_029093532.1 or WP_029096818.1 | -
Glutamate dehydrogenase  NAD | L-Glutamate + H2O + Nicotinamide adenine dinucleotide → 2-Oxoglutarate + H+ + Nicotinamide adenine dinucleotide - reduced + Ammonium | cytosol | 1.4.1.4 | WP_029093940.1 | -
Glutamate dehydrogenase (NADP) | L-Glutamate + H2O + Nicotinamide adenine dinucleotide phosphate ⇌ 2-Oxoglutarate + H+ + Nicotinamide adenine dinucleotide phosphate - reduced + Ammonium | cytosol | 1.4.1.4 | WP_029093940.1 | -
Glutamate synthase (NADPH) | 2-Oxoglutarate + L-Glutamine + H+ + Nicotinamide adenine dinucleotide phosphate - reduced → 2 L-Glutamate + Nicotinamide adenine dinucleotide phosphate | cytosol | 1.4.1.13 | WP_029097070.1 and WP_029097071.1 | -

Subsystem: Glutamate metabolism